Riboflavin biosynthesis in Hirsutella minnesotensis 3608

Class: Cofactor biosynthesis. Proteins placed by automatic annotation (unreviewed entries).

Sub-pathway: riboflavin from 2-hydroxy-3-oxobutyl phosphate and 5-amino-6-(D-ribitylamino)uracil
Step 1 of 2: 6,7-dimethyl-8-ribityllumazine synthase (EC 2.5.1.78). Genes: HIM_07969 (A0A0F7ZMU5)
  (2S)-2-hydroxy-3-oxobutyl phosphate + 5-amino-6-(D-ribitylamino)uracil = 6,7-dimethyl-8-(1-D-ribityl)lumazine + phosphate + 2 H2O + H(+) [RHEA:26152]
